Pathway: Mannose type O-glycan biosynthesis - Homarus americanus (American lobster)
KEGG pathway hame00515
Organism: Homarus americanus (American lobster) (Eukaryotes > Animals > other Arthropods > Crustaceans)
Derived from the reference map by orthology, which does not show that the pathway is active here.
Class: Metabolism > Glycan biosynthesis and metabolism

[O-glycan biosynthesis, mannose type (core M3) (module M00872, complete in this genome)]
1) Dolichyl phosphate D-mannose + [Protein]-L-serine => (Man)1 (Ser/Thr)1. Dolichyl phosphate D-mannose + [Protein]-L-serine <=> Dolichyl phosphate + G13027 (R07620, EC 2.4.1.109). Catalysed by dolichyl-phosphate-mannose-protein mannosyltransferase: 121853089, 121861055, rt (121866449), twisted (121879952).
2) (Man)1 (Ser/Thr)1 => (GlcNAc)1 (Man)1 (Ser/Thr)1. UDP-N-acetyl-D-glucosamine + G13027 <=> UDP + G13087 (R11407, EC 2.4.1.312). Catalysed by protein O-mannose beta-1,4-N-acetylglucosaminyltransferase: 121856513.
3) (GlcNAc)1 (Man)1 (Ser/Thr)1 => O-mannose core M3. G13087 + UDP-N-acetyl-D-galactosamine <=> O-mannose core M3 + UDP (R12292, EC 2.4.1.313). Catalysed by beta-1,3-N-acetylgalactosaminyltransferase 2: 121872679.
4) O-mannose core M3 => Phospho-core M3. O-mannose core M3 + ATP <=> Phospho-core M3 + ADP (R12293, EC 2.7.1.183). Catalysed by glycoprotein-mannosyl O6-kinase: 121859183.
5) New starting compound: CTP + D-Ribitol 5-phosphate => CDP-ribitol. CTP + D-Ribitol 5-phosphate <=> Diphosphate + CDP-ribitol (R02921, EC 2.7.7.40). Catalysed by D-ribitol-5-phosphate cytidylyltransferase: 121869979.
6) CDP-ribitol + Phospho-core M3 => (GalNAc)1 (GlcNAc)1 (Man)1 (Rib-ol)1 (P)2 (Ser/Thr)1. Phospho-core M3 + CDP-ribitol <=> G13093 + CMP (R12294, EC 2.7.8.-). Catalysed by fukutin: 121861048.
7) (GalNAc)1 (GlcNAc)1 (Man)1 (Rib-ol)1 (P)2 (Ser/Thr)1 => (GalNAc)1 (GlcNAc)1 (Man)1 (Rib-ol)2 (P)3 (Ser/Thr)1. G13093 + CDP-ribitol <=> G13094 + CMP (R12295, EC 2.7.8.-). Catalysed by fukutin-related protein: 121874115, 121874117.
8) (GalNAc)1 (GlcNAc)1 (Man)1 (Rib-ol)2 (P)3 (Ser/Thr)1 => (GalNAc)1 (GlcNAc)1 (Man)1 (Rib-ol)2 (Xyl)1 (P)3 (Ser/Thr)1. UDP-D-xylose + G13094 <=> UDP + G13095 (R12244, EC 2.4.2.61). Catalysed by alpha-dystroglycan beta1,4-xylosyltransferase: 121854756.
9) (GalNAc)1 (GlcNAc)1 (Man)1 (Rib-ol)2 (Xyl)1 (P)3 (Ser/Thr)1 => (GalNAc)1 (GlcA)1 (GlcNAc)1 (Man)1 (Rib-ol)2 (Xyl)1 (P)3 (Ser/Thr)1. G13095 + UDP-D-glucuronate <=> G13096 + UDP (R12296, EC 2.4.1.-). Catalysed by beta-1,4-glucuronyltransferase 1: 121858631, 121864485, 121880381.
10) (GalNAc)1 (GlcA)1 (GlcNAc)1 (Man)1 (Rib-ol)2 (Xyl)1 (P)3 (Ser/Thr)1 => (GalNAc)1 (GlcA)1 (GlcNAc)1 (Man)1 (Rib-ol)2 (Xyl)2 (P)3 (Ser/Thr)1. G13096 + UDP-D-xylose <=> G13097 + UDP (R12297, EC 2.4.2.-). Catalysed by glycosyltransferase-like protein LARGE: 121861622.
11) (GalNAc)1 (GlcA)1 (GlcNAc)1 (Man)1 (Rib-ol)2 (Xyl)2 (P)3 (Ser/Thr)1 => (GalNAc)1 (GlcA)2 (GlcNAc)1 (Man)1 (Rib-ol)2 (Xyl)2 (P)3 (Ser/Thr)1. G13097 + UDP-D-glucuronate <=> G13098 + UDP (R12298, EC 2.4.1.-). Catalysed by glycosyltransferase-like protein LARGE: 121861622.

[Further reactions]
- (Man)1 (Ser/Thr)1 => (GlcNAc)1 (Man)1 (Ser/Thr)1. UDP-N-acetyl-D-glucosamine + G13027 <=> UDP + G13026 (R07619, EC 2.4.1.-). Catalysed by beta-1,2-N-acetylglucosaminyltransferase: 121854635, 121856992, 121857219, 121859128, 121859737, 121864875, 121866531, 121866655, 121869568, 121873860, 121879324, 121879616, 121879750.

[Other genes on the map]
- 121871952: beta-1,4-galactosyltransferase 4-like [K07968; EC 2.4.1.90, 2.4.1.38, 2.4.1.-]
- 121863757: galactosylgalactosylxylosylprotein 3-beta-glucuronosyltransferase S-like [K10157; EC 2.4.1.135]

[Modules complete in this genome]
- O-glycan biosynthesis, mannose type (core M3) (M00872)
